# Redox homeostasis > thiol-based redox regulation

Organism: Trifolium pratense
Source: MapMan bin assignment (PLAZA 5.0)

Redox homeostasis > thiol-based redox regulation > thioredoxin reductase activities (5):
TPR.G25213, TPR.G27926, TPR.G29104, TPR.G31460, TPR.G33750

Redox homeostasis > thiol-based redox regulation > peroxiredoxin activities (8):
TPR.G23339, TPR.G23563, TPR.G28356, TPR.G28418, TPR.G31247, TPR.G33325, TPR.G36364, TPR.G7650

Redox homeostasis > thiol-based redox regulation > thioredoxin activities (31):
- TPR.G26745
- TPR.G31242
- TPR.G661
- TPR.G6178
- TPR.G28619
- TPR.G35501
- TPR.G40664
- TPR.G10648
- TPR.G4342
- TPR.G1443
- TPR.G26702
- TPR.G30479
- TPR.G24328
- TPR.G24630
- TPR.G24629
- TPR.G38206
- TPR.G32664
- TPR.G25899
- TPR.G26733
- TPR.G39784
- TPR.G1448
- TPR.G35788
- TPR.G23770
- TPR.G1061
- TPR.G4141
- TPR.G2391
- TPR.G5925
- TPR.G17024
- TPR.G12337
- TPR.G36386
- TPR.G26414

Redox homeostasis > thiol-based redox regulation > methionine sulfoxide reductase activities (7):
- TPR.G1223
- TPR.G16569
- TPR.G16872
- TPR.G18020
- TPR.G30060
- TPR.G6319
- TPR.G722

Identifier: 10.4
Parent bin: Redox homeostasis
Child terms with annotated genes: Redox homeostasis > thiol-based redox regulation > thioredoxin reductase activities (5); Redox homeostasis > thiol-based redox regulation > peroxiredoxin activities (8); Redox homeostasis > thiol-based redox regulation > thioredoxin activities (31); Redox homeostasis > thiol-based redox regulation > methionine sulfoxide reductase activities (7)
